Galactose metabolism in Streptococcus australis ATCC 700641
Subsystem of AGORA2 Streptococcus australis ATCC 700641, a genome-scale metabolic model of Streptococcus australis ATCC 700641, version 2.01. It holds 11 reactions and 12 genes.

1. 6-phospho-beta-galactosidase (6PGALSZ), EC 3.2.1.85
   H2O + Lactose 6-phosphate ⇌ 6-Phospho-D-galactose + D-glucose  (cytosol)

2. 6-phospho-beta-galactosidase (6PGALSZ2i), EC 3.2.1.85
   H2O + Lactose 6-phosphate ⇌ 6-Phospho-D-galactose + beta D-glucose  (cytosol)
   Genes: g.3629.peg.1298

3. galactose-6-phosphate isomerase (GAL6PI), EC 5.3.1.26
   6-Phospho-D-galactose ⇌ D-Tagatose 6-phosphate  (cytosol)
   Genes: (g.3629.peg.459 or g.3629.peg.1659) or (g.3629.peg.1059 or g.3629.peg.191)

4. 2-dehydro-3-deoxy-6-phosphogalactonate aldolase (DDPGALA), EC 4.1.2.21
   2-Dehydro-3-deoxy-D-galactonate 6-phosphate ⇌ Glyceraldehyde 3-phosphate + Pyruvate  (cytosol)
   Genes: g.3629.peg.483

5. Tagatose-bisphosphate aldolase (TGBPA), EC 4.1.2.40
   D-Tagatose 1,6-biphosphate ⇌ Dihydroxyacetone phosphate + Glyceraldehyde 3-phosphate  (cytosol)
   Genes: g.3629.peg.491

6. b-galactosidase (LACZ), EC 3.2.1.23
   H2O + Lactose → D-Galactose + D-glucose  (cytosol)
   Genes: g.3629.peg.150 or g.3629.peg.150

7. Galactokinase (GALK), EC 2.7.1.6
   ATP + D-Galactose → ADP + D-galactopyranose 1-phosphate + H+  (cytosol)
   Genes: g.3629.peg.1883

8. Galactose-1-Phosphate Uridylyltransferase (GALT), EC 2.7.7.10, 2.7.7.64
   D-galactopyranose 1-phosphate + H+ + UTP ⇌ Diphosphate + UDP-D-galactose(2-)  (cytosol)
   Genes: g.3629.peg.1582

9. UDPglucose 4-Epimerase (UDPG4E), EC 5.1.3.2
   UDPglucose ⇌ UDP-D-galactose(2-)  (cytosol)
   Genes: g.3629.peg.1736

10. UDPglucose-Hexose-1-Phosphate Uridylyltransferase (UGLT), EC 2.7.7.12
   D-galactopyranose 1-phosphate + UDPglucose ⇌ D-Glucose 1-phosphate + UDP-D-galactose(2-)  (cytosol)

11. UTP-Glucose-1-Phosphate Uridylyltransferase (GALU), EC 2.7.7.9
   D-Glucose 1-phosphate + H+ + UTP ⇌ Diphosphate + UDPglucose  (cytosol)
   Genes: g.3629.peg.127

Genes: g.3629.peg.1298, g.3629.peg.483, g.3629.peg.459, g.3629.peg.1659, g.3629.peg.1059, g.3629.peg.191, g.3629.peg.1883, g.3629.peg.1582, g.3629.peg.127, g.3629.peg.150, g.3629.peg.491, g.3629.peg.1736